One subsystem of AGORA2 Prevotella disiens FB035 09AN, a genome-scale metabolic model of Prevotella disiens FB035 09AN, version 2.01: 13 reactions and 6 genes.
Reactions are grouped by the subsystem they have in other AGORA2 strains.

1. Amylomaltase (maltotriose), EC 2.4.1.25
   Maltose + maltotriose -> D-glucose + Maltotetraose  (cytoplasm)
   Genes: g.3459.peg.76
   MetaNetX MNXR94163

2. Amylomaltase (maltotetraose), EC 2.4.1.25
   Maltose + Maltotetraose -> D-glucose + maltopentaose  (cytoplasm)
   Genes: g.3459.peg.76
   MetaNetX MNXR94164

3. Amylomaltase (maltopentaose), EC 2.4.1.25
   Maltose + maltopentaose -> D-glucose + Maltohexaose  (cytoplasm)
   Genes: g.3459.peg.76
   MetaNetX MNXR94165

4. Amylomaltase (maltohexaose), EC 2.4.1.25
   Maltose + Maltohexaose -> D-glucose + maltoheptaose  (cytoplasm)
   Genes: g.3459.peg.76
   MetaNetX MNXR94166

5. Alpha-Amylase, Extracellular (Strch1 -> Strch2), periplasmatic
   8 H2O + starch, structure 1 (1,6-{7[1,4-Glc], 4[1,4-Glc]}) -> 8 D-glucose + starch, structure 2 (1,6-{2[1,4-Glc], [1,4-Glc]})  (periplasm)

6. Oligo-1, 6-Glucosidase (Strch2 ->Strch3), Extracellular, periplasmatic
   H2O + starch, structure 2 (1,6-{2[1,4-Glc], [1,4-Glc]}) -> D-glucose + Maltose  (periplasm)

7. Alpha-Amylase, Extracellular (Glygn2 -> Glygn4), periplasmatic
   glycogen, structure 2 (glycogenin-1,6-{7[1,4-Glc], 4[1,4-Glc]}) + 8 H2O -> 8 D-glucose + glycogen, structure 4 (glycogenin-1,6-{2[1,4-Glc], [1,4-Glc]})  (periplasm)

8. Oligo-1, 6-Glucosidase (Glygn4 -> Glygn5), Extracellular, periplasmatic
   glycogen, structure 4 (glycogenin-1,6-{2[1,4-Glc], [1,4-Glc]}) + H2O -> D-glucose + glycogen, structure 5 (glycogenin-2[1,4-Glc])  (periplasm)

9. Glucoamylase, Extracellular (Glygn5 -> Malt), periplasmatic
   glycogen, structure 5 (glycogenin-2[1,4-Glc]) + H2O -> Tyr-194 of apo-glycogenin protein (primer for glycogen synthesis) + Maltose  (periplasm)

10. Maltodextrin glucosidase (dextrin), EC 3.2.1.20
   Dextrin + 5 H2O -> 6 D-glucose  (cytoplasm)
   MetaNetX MNXR94314

11. glycogen phosphorylase
   Glycogen + phosphate -> D-Glucose 1-phosphate  (cytoplasm)
   Genes: g.3459.peg.2616
   MetaNetX MNXR93939

12. 3 phospho D glyceroyl phosphate alpha D glucose 1 phosphate 6 phosphotransferase
   3-Phospho-D-glyceroyl phosphate + D-Glucose 1-phosphate <-> 3-Phospho-D-glycerate + Alpha-D-Glucose 1,6-bisphosphate  (cytoplasm)
   Genes: g.3459.peg.971
   MetaNetX MNXR33785

13. Alpha-Glucosidase, EC 3.2.1.20
   H2O + Maltose -> 2 D-glucose  (cytoplasm)
   Genes: g.3459.peg.2084 or g.3459.peg.138 or g.3459.peg.2022
   KEGG R00028; MetaNetX MNXR101350

Genes: g.3459.peg.76, g.3459.peg.971, g.3459.peg.2616, g.3459.peg.2084, g.3459.peg.138, g.3459.peg.2022

Subsystem: Starch and sucrose metabolism